Heme O biosynthesis in Candidatus Francisella endociliophora

Class: Porphyrin-containing compound metabolism. Proteins placed by automatic annotation (unreviewed entries).

Sub-pathway: heme O from protoheme
Step 1 of 1: heme o synthase (EC 2.5.1.141). Genes: cyoE (LO80_07215, A0A097EQF6)
  heme b + (2E,6E)-farnesyl diphosphate + H2O = Fe(II)-heme o + diphosphate [RHEA:28070]
